cyclopropane fatty acid (CFA) biosynthesis in Paragemmobacter aquarius
Subsystem of Gemmobacter-aquarius (paromita98/RECONSTRUCTION-OF-GENOME-SCALE-METABOLIC-MODEL), a genome-scale metabolic model of Paragemmobacter aquarius. It holds 5 reactions and 1 gene.

1. S-Adenosyl-L-methionine:unsaturated-phospholipid methyltransferase (cyclizing) (rxn06373_c0), EC 2.1.1.79
   S-Adenosyl-L-methionine + Phospholipid olefinic fatty acid -> H+ + S-Adenosyl-homocysteine + Phospholipid cyclopropane fatty acid  (cytosol)
   Genes: NZ_CP028918_1_1346270_1347514
   KEGG R03411; MetaNetX MNXR108154

2. cyclopropane fatty acid synthase (Phosphatidylethanolamine, n-C16:0) (rxn08206_c0), EC 2.1.1.79
   2 S-Adenosyl-L-methionine + phosphatidylethanolamine dihexadec-9enoyl -> 3 H+ + 2 S-Adenosyl-homocysteine + cyclopropane phosphatidylethanolamine dihexadec-9,10-cyclo-anoyl  (cytosol)
   Genes: NZ_CP028918_1_1346270_1347514

3. cyclopropane fatty acid synthase (Phosphatidylglycerol, n-C16:0) (rxn08207_c0), EC 2.1.1.79
   2 S-Adenosyl-L-methionine + Phosphatidylglycerol dihexadec-9-enoyl -> 2 H+ + 2 S-Adenosyl-homocysteine + cyclopropane phosphatidylglycerol dihexadec-9,10-cyclo-anoyl  (cytosol)
   Genes: NZ_CP028918_1_1346270_1347514

4. cyclopropane fatty acid synthase (Phosphatidylethanolamine, n-C18:0) (rxn08208_c0), EC 2.1.1.79
   2 S-Adenosyl-L-methionine + phosphatidylethanolamine dioctadec-11-enoyl -> 3 H+ + 2 S-Adenosyl-homocysteine + cyclopropane phosphatidylethanolamine dioctadec-11,12-cyclo-anoyl  (cytosol)
   Genes: NZ_CP028918_1_1346270_1347514

5. cyclopropane fatty acid synthase (Phosphatidylglycerol, n-C18:0) (rxn08209_c0), EC 2.1.1.79
   2 S-Adenosyl-L-methionine + Phosphatidylglycerol dioctadec-11-enoyl -> 2 H+ + 2 S-Adenosyl-homocysteine + cyclopropane phosphatidylglycerol dioctadec-11,12-cyclo-anoyl  (cytosol)
   Genes: NZ_CP028918_1_1346270_1347514